Organism: Zea mays. Proteins placed by automatic annotation (unreviewed entries).

Sub-pathway: L-phenylalanine from L-arogenate
Step 1 of 1: arogenate dehydratase (EC 4.2.1.91). Genes: B4FGT4, B4FQG2, B4FSJ7, Zm00001eb096110 (A0A1D6ELY8)
  L-arogenate + H(+) = L-phenylalanine + CO2 + H2O [RHEA:12536]

Sub-pathway: phenylpyruvate from prephenate
Step 1 of 1: prephenate dehydratase (EC 4.2.1.51); arogenate dehydratase (EC 4.2.1.91). Genes: B4FUJ2, B4FY26, B6SYB7
  prephenate + H(+) = 3-phenylpyruvate + CO2 + H2O [RHEA:21648]
  L-arogenate + H(+) = L-phenylalanine + CO2 + H2O [RHEA:12536]

Not placed at a step:
Other members. Genes: B4FX81, LOC100281744 (A0A804LID5), LOC100193934 (A0A804MGP5), LOC100273734 (A0A804QCB4), LOC100273905 (A0A804R869), LOC100279620 (A0A804RFF7)

Pathway: L-phenylalanine biosynthesis (amino-acid biosynthesis) in Zea mays.
